Glycerophospholipid metabolism in Cognatishimia maritima

Class: Membrane lipid metabolism. Proteins placed by automatic annotation (unreviewed entries).

Member: glycerol-3-phosphate dehydrogenase [NAD(P)(+)] (EC 1.1.1.94); glycerol-3-phosphate dehydrogenase (NAD(+)) (EC 1.1.1.8). Genes: gpsA (SAMN04488044_1827, A0A1M5PJM7)
  sn-glycerol 3-phosphate + NAD(+) = dihydroxyacetone phosphate + NADH + H(+) [RHEA:11092]
  sn-glycerol 3-phosphate + NADP(+) = dihydroxyacetone phosphate + NADPH + H(+) [RHEA:11096]
